MapMan bin: External stimuli response > light > red/far red light > transcriptional regulator (PIF)
Species: Carica papaya
Database: MapMan bin assignment (PLAZA 5.0)
Identifier: 26.1.1.7
Parent bin: External stimuli response > light > red/far red light

Genes assigned to this bin (1):
- Cpa.g.sc8.199
